Pathway: Novobiocin biosynthesis - Herbiconiux salviae
KEGG pathway hea00401
Organism: Herbiconiux salviae (Prokaryotes > Bacteria > Actinomycetota > Herbiconiux)
The steps and any description are KEGG's general ones. This genome's genes are matched to them by orthology.
Class: Metabolism > Biosynthesis of other secondary metabolites

## Reactions
* L-Tyrosine <=> 3-(4-Hydroxyphenyl)pyruvate. L-Tyrosine + 2-Oxoglutarate <=> 3-(4-Hydroxyphenyl)pyruvate + L-Glutamate (R00734, EC 2.6.1.1, 2.6.1.9). Catalysed by aspartate aminotransferase: HL652_14430; histidinol-phosphate aminotransferase: HL652_04960, HL652_18680.
* Prephenate => 3-(4-Hydroxyphenyl)pyruvate. Prephenate + NAD+ <=> 3-(4-Hydroxyphenyl)pyruvate + CO2 + NADH + H+ (R01728, EC 1.3.1.12). Catalysed by prephenate dehydrogenase: HL652_05165.
